L-methionine biosynthesis via salvage pathway in Slackia exigua ATCC 700122

Class: Amino-acid biosynthesis. Proteins placed by automatic annotation (unreviewed entries).

Other members. Genes: mtnN (HMPREF0762_00597, D0WFJ8)
